Pathway: Phenylalanine, tyrosine and tryptophan biosynthesis - Amycolatopsis cynarae
KEGG pathway acyn00400
Organism: Amycolatopsis cynarae (Prokaryotes > Bacteria > Actinomycetota > Amycolatopsis)
The steps and any description are KEGG's general ones. This genome's genes are matched to them by orthology.
Only part of this genome's gene assignments is listed here.
Class: Metabolism > Amino acid metabolism

[Tryptophan biosynthesis, chorismate => tryptophan (module M00023, partly present)]
Step 1: Chorismate => Anthranilate. Reaction R00985 or R00986.
Step 2: Anthranilate <=> N-(5-Phospho-D-ribosyl)anthranilate. Reaction R01073.
Step 3: N-(5-Phospho-D-ribosyl)anthranilate <=> 1-(2-Carboxyphenylamino)-1-deoxy-D-ribulose 5-phosphate (R03509, EC 5.3.1.24). Catalysed by phosphoribosyl isomerase A: priA (ORV05_05880).
Step 4: 1-(2-Carboxyphenylamino)-1-deoxy-D-ribulose 5-phosphate <=> Indoleglycerol phosphate. 1-(2-Carboxyphenylamino)-1-deoxy-D-ribulose 5-phosphate <=> Indoleglycerol phosphate + CO2 + H2O (R03508, EC 4.1.1.48). Catalysed by indole-3-glycerol phosphate synthase: trpC (ORV05_05930).
Step 5: Indoleglycerol phosphate <=> L-Tryptophan. L-Serine + Indoleglycerol phosphate <=> L-Tryptophan + D-Glyceraldehyde 3-phosphate + H2O (R02722, EC 4.2.1.20). Catalysed by tryptophan synthase alpha chain: trpA (ORV05_05940), trpA (ORV05_27210); tryptophan synthase beta chain: ORV05_04205.

[Further reactions]
* 2-Dehydro-3-deoxy-D-arabino-heptonate 7-phosphate => 3-Dehydroquinate. 2-Dehydro-3-deoxy-D-arabino-heptonate 7-phosphate <=> 3-Dehydroquinate + Orthophosphate (R03083, EC 4.2.3.4). Catalysed by 3-dehydroquinate synthase: aroB (ORV05_18895).
* 3-Dehydroquinate <=> 3-Dehydroshikimate. 3-Dehydroquinate <=> 3-Dehydroshikimate + H2O (R03084, EC 4.2.1.10). Catalysed by 3-dehydroquinate dehydratase II: aroQ (ORV05_18890).
* Shikimate 3-phosphate <=> 5-O-(1-Carboxyvinyl)-3-phosphoshikimate. Phosphoenolpyruvate + Shikimate 3-phosphate <=> Orthophosphate + 5-O-(1-Carboxyvinyl)-3-phosphoshikimate (R03460, EC 2.5.1.19). Catalysed by 3-phosphoshikimate 1-carboxyvinyltransferase: aroA (ORV05_09825).
* 5-O-(1-Carboxyvinyl)-3-phosphoshikimate => Chorismate. 5-O-(1-Carboxyvinyl)-3-phosphoshikimate <=> Chorismate + Orthophosphate (R01714, EC 4.2.3.5). Catalysed by chorismate synthase: aroC (ORV05_18905).
* Prephenate => Phenylpyruvate. Prephenate <=> Phenylpyruvate + H2O + CO2 (R01373, EC 4.2.1.51). Catalysed by prephenate dehydratase: pheA (ORV05_31945).
* Phenylpyruvate <=> L-Phenylalanine. L-Phenylalanine + 2-Oxoglutarate <=> Phenylpyruvate + L-Glutamate (R00694, EC 2.6.1.9). Catalysed by histidinol-phosphate aminotransferase: hisC (ORV05_00865).
* 3-(4-Hydroxyphenyl)pyruvate <=> L-Tyrosine. L-Tyrosine + 2-Oxoglutarate <=> 3-(4-Hydroxyphenyl)pyruvate + L-Glutamate (R00734, EC 2.6.1.9). Catalysed by histidinol-phosphate aminotransferase: hisC.
* L-Arogenate => L-Phenylalanine. L-Arogenate <=> L-Phenylalanine + H2O + CO2 (R00691, EC 4.2.1.51). Catalysed by prephenate dehydratase: pheA.
* Indoleglycerol phosphate <=> Indole. Indoleglycerol phosphate <=> Indole + D-Glyceraldehyde 3-phosphate (R02340, EC 4.2.1.20). Catalysed by tryptophan synthase alpha chain: trpA; tryptophan synthase beta chain: ORV05_04205.
* Indole => L-Tryptophan. L-Serine + Indole <=> L-Tryptophan + H2O (R00674, EC 4.2.1.20). Catalysed by tryptophan synthase alpha chain: trpA; tryptophan synthase beta chain: ORV05_04205.
